# DNA damage response > nucleotide excision repair (NER) > multi-functional TFIIh complex > core module > subunit TFB5

Organism: Oryza sativa Kitaake
Source: MapMan bin assignment (PLAZA 5.0)

Genes assigned to this bin (3):
- OsKitaake05g006900
- OsKitaake05g065900
- OsKitaake07g200000

Identifier: 14.6.3.2.7
Parent bin: DNA damage response > nucleotide excision repair (NER) > multi-functional TFIIh complex > core module
